A KEGG organism pathway
Organism: Shewanella psychrophila (Prokaryotes > Bacteria > other Gammaproteobacteria > Shewanella)
Genes are placed on KEGG's reference pathway by orthology. The organism may not use every step.

Reaction sequence 1
Step 1: L-Tyrosine <=> 3-(4-Hydroxyphenyl)pyruvate. L-Tyrosine + 2-Oxoglutarate <=> 3-(4-Hydroxyphenyl)pyruvate + L-Glutamate (R00734, EC 2.6.1.1, 2.6.1.57, 2.6.1.9). Catalysed by aspartate aminotransferase: Sps_00814; histidinol-phosphate aminotransferase: Sps_01320; aromatic-amino-acid transaminase: Sps_00911.
Step 2: 3-(4-Hydroxyphenyl)pyruvate => Homogentisate. 3-(4-Hydroxyphenyl)pyruvate + Oxygen <=> Homogentisate + CO2 (R02521, EC 1.13.11.27). Catalysed by 4-hydroxyphenylpyruvate dioxygenase: Sps_01431.
Step 3: Homogentisate => 4-Maleylacetoacetate. Homogentisate + Oxygen <=> 4-Maleylacetoacetate (R02519, EC 1.13.11.5). Catalysed by homogentisate 1,2-dioxygenase: Sps_00843.
Step 4: 4-Maleylacetoacetate <=> 4-Fumarylacetoacetate (R03181, EC 5.2.1.2). Catalysed by maleylacetoacetate isomerase: Sps_03662.
Step 5: 4-Fumarylacetoacetate => Acetoacetate + Fumarate. Acetoacetate + Fumarate <=> 4-Fumarylacetoacetate + H2O (R01364, EC 3.7.1.2). Catalysed by fumarylacetoacetate (FAA) hydrolase: Sps_03663.

Further reactions
  5-Carboxymethyl-2-hydroxymuconate <=> 5-Carboxy-2-oxohept-3-enedioate (R04379, EC 5.3.3.10). Catalysed by 5-carboxymethyl-2-hydroxymuconate isomerase: Sps_00478.
  3,4-Dihydroxyphenylacetaldehyde => 3,4-Dihydroxyphenylacetate. 3,4-Dihydroxyphenylacetaldehyde + NAD+ + H2O <=> 3,4-Dihydroxyphenylacetate + NADH + H+ (R03300, EC 1.2.1.39). Catalysed by phenylacetaldehyde dehydrogenase: Sps_03940.
  4-Hydroxyphenylacetaldehyde <=> 4-Hydroxyphenylacetate. 4-Hydroxyphenylacetaldehyde + NAD+ + H2O <=> 4-Hydroxyphenylacetate + NADH + H+ (R02695, EC 1.2.1.39). Catalysed by phenylacetaldehyde dehydrogenase: Sps_03940.
  2,4-Dihydroxyhept-2-enedioate => Succinate semialdehyde. Succinate semialdehyde + Pyruvate <=> 2,4-Dihydroxyhept-2-enedioate (R01647, EC 4.1.2.52). Catalysed by 4-hydroxy-2-oxoheptanedioate aldolase: Sps_05595.
  Succinate semialdehyde => Succinate. Succinate semialdehyde + NAD+ + H2O <=> Succinate + NADH + H+ (R00713, EC 1.2.1.16). Catalysed by succinate-semialdehyde dehydrogenase / glutarate-semialdehyde dehydrogenase: Sps_02664, Sps_02824.
  Succinate semialdehyde => Succinate. Succinate semialdehyde + NADP+ + H2O <=> Succinate + NADPH + H+ (R00714, EC 1.2.1.16, 1.2.1.79). Catalysed by succinate-semialdehyde dehydrogenase / glutarate-semialdehyde dehydrogenase: Sps_02664, Sps_02824.
  3,4-Dihydroxyphenylethyleneglycol <=> 3,4-Dihydroxymandelaldehyde. 3,4-Dihydroxyphenylethyleneglycol + NAD+ <=> 3,4-Dihydroxymandelaldehyde + NADH + H+ (R04880, EC 1.1.1.1). Catalysed by S-(hydroxymethyl)glutathione dehydrogenase / alcohol dehydrogenase: Sps_04287; acetaldehyde dehydrogenase / alcohol dehydrogenase: Sps_00769; alcohol dehydrogenase: Sps_02314.

The pathway described above: Tyrosine metabolism - Shewanella psychrophila
KEGG pathway spsw00350
Class: Metabolism > Amino acid metabolism

Modules complete in this genome
  Tyrosine degradation, tyrosine => homogentisate (M00044)
